Organism: Caballeronia concitans. Proteins placed by automatic annotation (unreviewed entries).

Sub-pathway: glycine from L-serine
Step 1 of 1: glycine hydroxymethyltransferase (EC 2.1.2.1). Genes: glyA (AWB72_03839, A0A658R0M3), glyA (AWB72_03961, A0A658R110), glyA (AWB72_05533, A0A658R5A0)
  (6R)-5,10-methylene-5,6,7,8-tetrahydrofolate + glycine + H2O = (6S)-5,6,7,8-tetrahydrofolate + L-serine [RHEA:15481]

Pathway: glycine biosynthesis (amino-acid biosynthesis) in Caballeronia concitans.
